Protein lipoylation via endogenous pathway in Bacteroides nordii CL02T12C05

Class: Protein modification. Proteins placed by automatic annotation (unreviewed entries).

Sub-pathway: protein N(6)-(lipoyl)lysine from octanoyl-[acyl-carrier-protein]
Step 1 of 2: lipoyl(octanoyl) transferase (EC 2.3.1.181). Genes: lipB (HMPREF1068_02374, I8XG17)
  octanoyl-[ACP] + L-lysyl-[protein] = N(6)-octanoyl-L-lysyl-[protein] + holo-[ACP] + H(+) [RHEA:17665]
Step 2 of 2: lipoyl synthase (EC 2.8.1.8). Genes: lipA (HMPREF1068_01197, I8XL79)
  [[Fe-S] cluster scaffold protein carrying a second [4Fe-4S](2+) cluster] + N(6)-octanoyl-L-lysyl-[protein] + 2 oxidized [2Fe-2S]-[ferredoxin] + 2 S-adenosyl-L-methionine + 4 H(+) = [[Fe-S] cluster scaffold protein] + N(6)-[(R)-dihydrolipoyl]-L-lysyl-[protein] + 4 Fe(3+) + 2 hydrogen sulfide + 2 5'-deoxyadenosine + 2 L-methionine + 2 reduced [2Fe-2S]-[ferredoxin] [RHEA:16585]
